A KEGG organism pathway
Organism: Candidatus Phytoplasma oryzae (Prokaryotes > Bacteria > Mycoplasmatota > Phytoplasma)
Derived from the reference map by orthology, which does not show that the pathway is active here.
Only part of this genome's gene assignments is listed here.

[Reactions]
- Glycine => L-Serine. 5,10-Methylenetetrahydrofolate + Glycine + H2O <=> Tetrahydrofolate + L-Serine (R00945, EC 2.1.2.1). Catalysed by glycine hydroxymethyltransferase: PIE28_00495.
- Glycine => Ammonia. Glycine + Tetrahydrofolate + NAD+ <=> 5,10-Methylenetetrahydrofolate + Ammonia + CO2 + NADH + H+ (R01221, EC 1.4.1.27). Catalysed by dihydrolipoyl dehydrogenase: lpdA (PIE28_00915).

The pathway described above: Glyoxylate and dicarboxylate metabolism - Candidatus Phytoplasma oryzae
KEGG pathway poe00630
Class: Metabolism > Carbohydrate metabolism
